photosynthesis light reactions

Organism: Synechococcus sp. PCC 11901
Source: CyanoCyc_PCC11901 (gene list; steps from MetaCyc) (computationally predicted pathway/genome database)

Reaction steps:
1. hν [cytosol] + 2 plastoquinone + 4 H+ [out] + 2 H2O [in] => 2 plastoquinol + 4 H+ [in] + dioxygen [in] (EC 1.10.3.9; PSII-RXN)
2. a plastoquinol + 2 oxidized plastocyanin [in] + 2 H+ [out] => a plastoquinone + 4 H+ [in] + 2 reduced plastocyanin [in] (EC 7.1.1.6; PLASTOQUINOL--PLASTOCYANIN-REDUCTASE-RXN)
3. hν [cytosol] + a reduced plastocyanin [in] + an oxidized ferredoxin [iron-sulfur] cluster [out] => an oxidized plastocyanin [in] + a reduced ferredoxin [iron-sulfur] cluster [out] (EC 1.97.1.12; RXN-15479)
4. NADP+ [out] + H+ [out] + 2 reduced ferredoxin [iron-sulfur] cluster [out] <=> 2 oxidized ferredoxin [iron-sulfur] cluster [out] + NADPH [out] (EC 1.18.1.2; 1.18.1.2-RXN)

Genes (46): FEK30_RS15220, FEK30_RS15060, FEK30_RS12095, FEK30_RS11280, FEK30_RS04825, FEK30_RS04600, FEK30_RS02295, FEK30_RS13130, FEK30_RS12310, FEK30_RS10930, FEK30_RS10745, FEK30_RS10465, FEK30_RS09600, FEK30_RS09485, FEK30_RS08140, FEK30_RS08135, FEK30_RS08000, FEK30_RS07910, FEK30_RS05665, FEK30_RS05405, FEK30_RS05230, FEK30_RS05225, FEK30_RS05220, FEK30_RS05215, FEK30_RS04715, FEK30_RS03560, FEK30_RS14995, FEK30_RS08355, FEK30_RS13880, FEK30_RS13875, FEK30_RS16275, FEK30_RS08300, FEK30_RS08295, FEK30_RS07885, FEK30_RS05950, FEK30_RS14125, FEK30_RS14120, FEK30_RS12235, FEK30_RS09330, FEK30_RS09325, FEK30_RS01565, FEK30_RS07515, FEK30_RS11160, FEK30_RS13610, FEK30_RS02770, FEK30_RS02765

Identifier: PWY-101
Pathway class: Electron Transfer Chains; Photosynthesis
Part of: oxygenic photosynthesis; 1-butanol autotrophic biosynthesis (engineered); photosynthetic 3-hydroxybutanoate biosynthesis (engineered); superpathway of photosynthetic hydrogen production
Expected taxonomic range: Cyanobacteriota; Dictyochophyceae; Glaucocystophyceae; Chlorarachniophyceae; Raphidophyceae; Eustigmatophyceae; Dinophyceae; Chromerida; Bacillariophyta; Cryptophyta; Haptophyceae; Xanthophyceae; Chlorophyta; Euglenozoa; Rhodophyta; Phaeophyceae; Chrysophyceae; Bacteria; Viridiplantae
Key reactions: photosystem II; photosystem I
References: PMID 7022156, 1885590, 15977059, 16466637

Summary (from the reference record of this pathway):
Photosynthesis is composed of two processes, the light reactions and the dark reactions. The light reactons take place in the two photosystems - photosystem I and photosystem II, where light energy is harvested and is used to power the transfer of electrons from water, via a series of electron donors and acceptors, to the final acceptor NADP+, which is reduced to NADPH. The NADPH generated by the light reactions is used for sugar synthesis in the dark reactions.

The light reactions also generate a proton motive force across the thylakoid membrane, and the proton gradient is used to synthesize ATP.

There are two general chemical reactions involved in the light reactions: water oxidation in photosystem II, and NADP reduction in photosystem I. Both of the photosystems are large multiprotein complexes contained within the thylakoid membranes of all types of plants, algae and cyanobacteria, and both photosystems capture the light by means of large antennae systems, consisting of chlorophylls and carotenoids.

Photosystem II (PSII) utilizes solar energy for splitting water molecules, and transfers the electrons obtained from the water molecule via an electron transfer chain that ends with a plastoquinone.

The excitation of the photosystem II reaction center (RC) via light absorption by chlorophylls in the antenna drives the transfer of a very high potential electron from the cluster of four chlorophylls bound to the D1- and D2-proteins (known as P680) to a pheophytin acceptor, resulting in a P680* radical. The radical transfers the electron to a firmly bound a plastoquinone (PQ) called QA, which transfers it to a second, not firmly bound PQ, called QB. When QB is fully reduced and protonated to a plastoquinol (PQH2) form, it diffuses from the QB-binding site into the lipid matrix of the membrane (for more information see photosystem II).

The path between the two photosystems is not direct. The QB plastoquinone first transfers the electrons to a third complex, the plastoquinol--plastocyanin reductase (better known as the cytochrome b6f complex), where the electrons are transferred to the protein plastocyanin. Finally plastocyanin travels to photosystem I, and delivers the electrons to one of its components, P700, which is located on the inside of the thylakoids (the lumen).

photosystem I (PS I) catalyzes the light driven electron transfer from plastocyanin to a ferredoxin, which is on the stromal side of the membrane. As in photosystem II, photosystem I performs both light capturing and electron transfer. The light capturing is performed by the large antenna system that consists of 90 antenna chlorophylls and 22 carotenoids. The electron transport chain consists of six chlorophylls, two phylloquinones and three [4Fe-4S] iron-sulfur clusters.

The electron transfer chain of PS I starts with P700, a heterodimer of a chlorophyll a and a chlorophyll a' (the C13 epimer of chlorophyll a). As in photosystem II, a high energy electron is removed from P700 after excitation by light, and that electron is transferred through the system. The role of the electron delivered from photosystem II by plastocyanin is to re-reduce P700.

From P700 the electron is transferred stepwise to A (a chlorophyll a molecule), A0 (another chlorophyll a molecule), A1 (a phylloquinone molecule) and then through three 4Fe4S clusters, named FX, FA and FB. From the terminal 4Fe4S cluster, FB, the electron is transferred to the 2Fe2S cluster of a ferredoxin, which leaves photosystem I and transfers the electron to the ferredoxin-NADP oxidoreductase (EC 1.18.1.2), where NADP+ is finally reduced to NADPH. Under conditions of iron limitation, a flavodoxin may replace the ferredoxin [PMID 15977059].

Cyanobacterial PS I can exist in both trimeric and monomeric forms. The trimeric form has been shown to be the prominent oligomeric state at low light intensity. The monomeric unit of PSI from Synechococcus elongatus consists of 12 protein subunits, to which 127 cofactors are non-covalently bound.

Some components of photosystem I and photosystem II in plants are different from those in photosynthetic microbes.
